# TCHH
Organism: Homo sapiens

Predicted complexes listed under this subunit:
- TCHH, ANKH [hu.MAP3]
- TCHH, KRT72, TBC1D14 [hu.MAP2]